Glutamate metabolism in Eudoraea adriatica DSM 19308
Subsystem of EMBL GEMs Eudoraea adriatica DSM 19308, a genome-scale metabolic model of Eudoraea adriatica DSM 19308. It holds 6 reactions and 8 genes.
The model file names no subsystems; reactions are grouped by the subsystem or pathway that their identifiers have in BiGG, VMH, KEGG or MetaCyc, so a group may be only a fragment of its pathway.

1. Glutaminase, EC 6.3.5.5
   L-Glutamine + H2O => L-Glutamate + Ammonium  (periplasm)
   Genes: WP_019670673.1

2. Glutamine synthetase, EC 6.3.1.2
   ATP + L-Glutamate + Ammonium => ADP + L-Glutamine + H+ + Phosphate  (cytosol)
   Genes: WP_019668429.1 or WP_019668430.1

3. Glutaminase, EC 6.3.5.5
   L-Glutamine + H2O => L-Glutamate + Ammonium  (cytosol)
   Genes: WP_019668831.1

4. Glutamate dehydrogenase  NAD, EC 1.4.1.4
   L-Glutamate + H2O + NAD+ => 2-Oxoglutarate + H+ + NADH + Ammonium  (cytosol)
   Genes: WP_019668073.1 or WP_019669194.1

5. Glutamate dehydrogenase (NADP), EC 1.4.1.4
   L-Glutamate + H2O + NADP+ <=> 2-Oxoglutarate + H+ + NADPH + Ammonium  (cytosol)
   Genes: WP_019668073.1 or WP_019669194.1

6. Glutamate synthase (NADPH), EC 1.4.1.13
   2-Oxoglutarate + L-Glutamine + H+ + NADPH => 2 L-Glutamate + NADP+  (cytosol)
   Genes: WP_019668070.1 and WP_019668071.1